# Phytohormone action > ethylene > perception and signal transduction > EIN3-substrate-adaptor of SCF ubiquitin protein ligase complex (EBF)

Organism: Aquilegia oxysepala
Source: MapMan bin assignment (PLAZA 5.0)

Genes assigned to this bin (1):
- Aqoxy4G02446

Identifier: 11.5.2.9
Parent bin: Phytohormone action > ethylene > perception and signal transduction
